Organism: Fragaria vesca
Source: MapMan bin assignment (PLAZA 5.0)

Route (3):
FvH4_3g43090, FvH4_2g31430, FvH4_2g16451

Membrane juxtaposition-dependent route (3):
FvH4_1g21670, FvH4_5g07960, FvH4_5g31700

Decarboxylase (1):
FvH4_5g19150

MapMan bin: Lipid metabolism > glycerolipid biosynthesis > phosphatidylethanolamine > mitochondrial phosphatidylserine decarboxylation pathway
Identifier: 5.2.4.3
Parent bin: Lipid metabolism > glycerolipid biosynthesis > phosphatidylethanolamine
Child terms with annotated genes: Lipid metabolism > glycerolipid biosynthesis > phosphatidylethanolamine > mitochondrial phosphatidylserine decarboxylation pathway > phosphatidylserine-transfer-dependent route (3); Lipid metabolism > glycerolipid biosynthesis > phosphatidylethanolamine > mitochondrial phosphatidylserine decarboxylation pathway > membrane juxtaposition-dependent route (3); Lipid metabolism > glycerolipid biosynthesis > phosphatidylethanolamine > mitochondrial phosphatidylserine decarboxylation pathway > phosphatidylserine decarboxylase (1)
